One subsystem of AGORA2 Clostridium cellobioparum DSM 1351, a genome-scale metabolic model of Clostridium cellobioparum DSM 1351, version 2.01: 4 reactions and 5 genes.

1. Dimethylallyltranstransferase, EC 2.5.1.1
   Dimethylallyl diphosphate + Isopentenyl diphosphate → Geranyl diphosphate + Diphosphate  (cytosol)
   Genes: (g.240320.CDS.1490 or g.240320.CDS.5199) and g.240320.CDS.5199 and g.240320.CDS.5199 and g.240320.CDS.5199

2. Geranyltranstransferase, EC 2.5.1.10
   Geranyl diphosphate + Isopentenyl diphosphate → Farnesyl diphosphate + Diphosphate  (cytosol)
   Genes: (g.240320.CDS.5199 and g.240320.CDS.5199 and g.240320.CDS.5199 and (g.240320.CDS.1490 or g.240320.CDS.5199)) or g.240320.CDS.5199

3. Farnesyltranstransferase, EC 2.5.1.29
   Farnesyl diphosphate + Isopentenyl diphosphate → 2-trans,6-trans,10-trans-geranylgeranyl diphosphate(3-) + Diphosphate  (cytosol)
   Genes: g.240320.CDS.5199 or g.240320.CDS.5199 or (g.240320.CDS.5045 or g.240320.CDS.2715)

4. Farnesyltranstransferase (Trans, Trans, Cis-Geranylgeranyl Diphosphate-Generating), EC 2.5.1.-
   Farnesyl diphosphate + Isopentenyl diphosphate → Diphosphate + trans,trans,cis-Geranylgeranyl diphosphate  (cytosol)
   Genes: g.240320.CDS.4371

Genes: g.240320.CDS.1490, g.240320.CDS.5199, g.240320.CDS.5045, g.240320.CDS.2715, g.240320.CDS.4371

Subsystem: Cholesterol metabolism